# Base excision repair - Capnocytophaga stomatis
KEGG pathway csto03410
Organism: Capnocytophaga stomatis (Prokaryotes > Bacteria > Bacteroidota > Capnocytophaga)
Projected from a reference pathway through KEGG orthologs, so not all of it need apply to this organism.
Class: Genetic Information Processing > Replication and repair

Genes
* CGC58_12310: endonuclease III [K10773; EC 3.2.2.-, 4.2.99.18]
* CGC58_03895: uracil-DNA glycosylase [K03648; EC 3.2.2.27]
* mutY (CGC58_03585): A/G-specific adenine glycosylase [K03575; EC 3.2.2.31]
* xth (CGC58_04120): exodeoxyribonuclease III [K01142; EC 3.1.11.2]
* CGC58_08455: DNA polymerase I [K02335; EC 2.7.7.7]
* recJ (CGC58_04690): single-stranded-DNA-specific exonuclease RecJ [K07462; EC 3.1.-.-]
* CGC58_02215: DNA ligase (NAD(+)) LigA [K01972; EC 6.5.1.2]
